Organism: Glycine max
Source: MapMan bin assignment (MapMan store resource 533)

Genes assigned to this bin (2):
- LOC100784532 (splicing factor 3B subunit 4-like)
- LOC100803118 (splicing factor 3B subunit 4)

MapMan bin: RNA processing > RNA homeostasis > Exosome complex > associated co-factor activities > Nuclear Exosome Targeting (NEXT) activation complex > component RBM7
Identifier: 16.4.2.2.3.2
Parent bin: RNA processing > RNA homeostasis > Exosome complex > associated co-factor activities > Nuclear Exosome Targeting (NEXT) activation complex
